Glycerophospholipid metabolism in Sphaerotilus natans subsp. natans DSM 6575

Class: Membrane lipid metabolism. Proteins placed by automatic annotation (unreviewed entries).

Member: glycerol-3-phosphate dehydrogenase [NAD(P)(+)] (EC 1.1.1.94); glycerol-3-phosphate dehydrogenase (NAD(+)) (EC 1.1.1.8). Genes: gpsA (X805_19330, A0A059KLY7)
  sn-glycerol 3-phosphate + NAD(+) = dihydroxyacetone phosphate + NADH + H(+) [RHEA:11092]
  sn-glycerol 3-phosphate + NADP(+) = dihydroxyacetone phosphate + NADPH + H(+) [RHEA:11096]
